MapMan bin: Protein homeostasis > ubiquitin-proteasome system > N-degron pathways > Arg/N-degron pathway > N-terminal modification > cysteine oxidase (PCO)
Species: Malus domestica
Database: MapMan bin assignment (PLAZA 5.0)
Identifier: 19.2.1.2.1.1
Parent bin: Protein homeostasis > ubiquitin-proteasome system > N-degron pathways > Arg/N-degron pathway > N-terminal modification

Genes assigned to this bin (10):
- MD14G1218600
- MD09G1236500
- MD14G1006600
- MD12G1009200
- MD15G1373300
- MD17G1266100
- MD09G1048100
- MD12G1009100
- MD17G1048300
- MD06G1208200
